EMBL GEMs Sporolactobacillus vineae DSM 21990 SL153: Folate Metabolism
Organism: Sporolactobacillus vineae DSM 21990 SL153
8 reactions and 6 genes.
The model file names no subsystems; reactions are grouped by the subsystem or pathway that their identifiers have in BiGG, VMH, KEGG or MetaCyc, so a group may be only a fragment of its pathway.

reaction | equation | compartment | EC | gene rule | PMID
DHFOR2: Dihydrofolate reductase | 7,8-Dihydrofolate + Nicotinamide adenine dinucleotide phosphate ⇌ Nicotinamide adenine dinucleotide phosphate - reduced + Folate | cytosol | - | WP_010631246.1 | -
FTHFLi: Formate-tetrahydrofolate ligase | ATP + Formate + 5,6,7,8-Tetrahydrofolate → 10-Formyltetrahydrofolate + ADP + Phosphate | cytosol | 6.3.4.3 | WP_010631255.1 or WP_010631969.1 | -
MTHFC: Methenyltetrahydrofolate cyclohydrolase | H2O + 5,10-Methenyltetrahydrofolate ⇌ 10-Formyltetrahydrofolate + H+ | cytosol | 3.5.4.9 | WP_010631255.1 or WP_010631969.1 | -
GCALDD: Glycolaldehyde dehydrogenase | Glycolaldehyde + H2O + Nicotinamide adenine dinucleotide → Glycolate + 2 H+ + Nicotinamide adenine dinucleotide - reduced | cytosol | 1.2.1.21 | - | -
HPPK: 2-amino-4-hydroxy-6-hydroxymethyldihydropteridine diphosphokinase | ATP + 2 Amino 4 hydroxy 6 hydroxymethyl 7 8 dihydropteridine → AMP + H+ + 2 Amino 4 hydroxy 6 hydroxymethyl 7 8 dihydropteridine diphosphate | cytosol | - | WP_010632652.1 | -
FOLD3: Dihydropteroate synthase | 4-Aminobenzoate + 2 Amino 4 hydroxy 6 hydroxymethyl 7 8 dihydropteridine diphosphate → Dihydropteroate + Diphosphate | cytosol | 2.5.1.15 | WP_010632653.1 | -
MTHFD: Methylenetetrahydrofolate dehydrogenase (NADP) | 5,10-Methylenetetrahydrofolate + Nicotinamide adenine dinucleotide phosphate ⇌ 5,10-Methenyltetrahydrofolate + Nicotinamide adenine dinucleotide phosphate - reduced | cytosol | 1.5.1.5 | WP_010631969.1 | -
MTHFR3: 5 10 methylenetetrahydrofolatereductase  NADPH | 2 H+ + 5,10-Methylenetetrahydrofolate + Nicotinamide adenine dinucleotide phosphate - reduced → 5-Methyltetrahydrofolate + Nicotinamide adenine dinucleotide phosphate | cytosol | 1.5.1.20 | WP_010632373.1 | -

Genes: WP_010631246.1, WP_010632653.1, WP_010631255.1, WP_010631969.1, WP_010632652.1, WP_010632373.1